Organism: Mesorhizobium erdmanii. Proteins placed by automatic annotation (unreviewed entries).

Member: anhydro-N-acetylmuramic acid kinase (EC 2.7.1.170). Genes: anmK (EB233_26015, A0A6M7UNT6)
  1,6-anhydro-N-acetyl-beta-muramate + ATP + H2O = N-acetyl-D-muramate 6-phosphate + ADP + H(+) [RHEA:24952]
Member: N-acetylmuramic acid 6-phosphate etherase (EC 4.2.1.126). Genes: murQ (EB233_25985, A0A6M7URD7)
  N-acetyl-D-muramate 6-phosphate + H2O = N-acetyl-D-glucosamine 6-phosphate + (R)-lactate [RHEA:26410]

Pathway: 1,6-anhydro-N-acetylmuramate degradation (amino-sugar metabolism) in Mesorhizobium erdmanii.
